Sulfur metabolism in Aeromonas cavernicola
Subsystem of Aeromonadaceae.ensembl (danielriosgarza/NutritionOrNature), a genome-scale metabolic model of Aeromonas cavernicola. It holds 4 reactions and 5 genes.
The model file names no subsystems; reactions are grouped by the subsystem or pathway that their identifiers have in BiGG, VMH, KEGG or MetaCyc, so a group may be only a fragment of its pathway.

reaction | equation | compartment | EC | gene rule | PMID
rxn01416_c: thiosulfate:cyanide sulfurtranserase | HCN + H2S2O3 ⇌ Thiocyanate + H+ + Sulfite | cytosol | 2.8.1.1 | 1006623.3.peg.3967 | -
rxn00623_c: hydrogen-sulfide:NADP+ oxidoreductase | 3 NADP + 3 H2O + H2S ⇌ Sulfite + 3 H+ + 3 NADPH | cytosol | 1.8.1.2, 1.8.2.2 | 1006623.3.peg.902 and 1006623.3.peg.903 | -
rxn00378_c: Sulfite:ferricytochrome-c oxidoreductase | Sulfite + H2O + 2 Cytochrome c3+ ⇌ 2 Cytochrome c2+ + 3 H+ + Sulfate | cytosol | 1.8.2.1 | 347535.3.peg.2684 | -
rxn05239_c: adenosine 3',5'-bisphosphate,sulfite:oxidized-thioredoxin oxidoreductase (3'-phosphoadenosine-5'-phosphosulfate -forming) | 3-phosphoadenylylsulfate + trdrd → trdox + H+ + Adenosine 3-5-bisphosphate + Sulfite | cytosol | 1.8.4.8 | 1006623.3.peg.901 | -